# Cellular respiration > glycolysis > methylglyoxal degradation > D-lactate dehydrogenase

Organism: Lotus japonicus
Source: MapMan bin assignment (PLAZA 5.0)

Genes assigned to this bin (1):
- Lj1g0003379

Identifier: 2.1.2.4
Parent bin: Cellular respiration > glycolysis > methylglyoxal degradation
